O-Antigen nucleotide sugar biosynthesis - Methanogenium organophilum
KEGG pathway mou00541
Organism: Methanogenium organophilum (Prokaryotes > Archaea > Methanobacteriota > Methanogenium)
The steps and any description are KEGG's general ones. This genome's genes are matched to them by orthology.
Class: Metabolism > Glycan biosynthesis and metabolism

dTDP-L-Rha biosynthesis, Glc-1P => dTDP-L-Rha (module M00793, complete in this genome):
Step 1: D-Glucose 1-phosphate => dTDP-glucose. dTTP + D-Glucose 1-phosphate <=> Diphosphate + dTDP-glucose (R02328, EC 2.7.7.24). Catalysed by glucose-1-phosphate thymidylyltransferase: OU421_07655, OU421_10495, OU421_12285; UDP-N-acetylglucosamine diphosphorylase / glucose-1-phosphate thymidylyltransferase / UDP-N-acetylgalactosamine diphosphorylase / glucosamine-1-phosphate N-acetyltransferase / galactosamine-1-phosphate N-acetyltransferase: OU421_07650.
Step 2: dTDP-glucose => dTDP-4-oxo-6-deoxy-D-glucose. dTDP-glucose <=> dTDP-4-oxo-6-deoxy-D-glucose + H2O (R06513, EC 4.2.1.46). Catalysed by dTDP-glucose 4,6-dehydratase: rfbB (OU421_10485), rfbB (OU421_12295).
Step 3: dTDP-4-oxo-6-deoxy-D-glucose <=> dTDP-4-dehydro-beta-L-rhamnose (R06514, EC 5.1.3.13). Catalysed by dTDP-4-dehydrorhamnose 3,5-epimerase: OU421_10480, OU421_12300.
Step 4: dTDP-4-dehydro-beta-L-rhamnose => dTDP-L-rhamnose. dTDP-L-rhamnose + NADP+ <=> dTDP-4-dehydro-beta-L-rhamnose + NADPH + H+ (R02777, EC 1.1.1.133). Catalysed by dTDP-4-dehydrorhamnose reductase: rfbD (OU421_10490), rfbD (OU421_12290).

Further reactions:
* UDP-glucose => UDP-glucuronate. UDP-glucose + H2O + 2 NAD+ <=> UDP-glucuronate + 2 NADH + 2 H+ (R00286, EC 1.1.1.22). Catalysed by UDPglucose 6-dehydrogenase: OU421_12385.
* UDP-N-acetyl-alpha-D-glucosamine => UDP-N-acetyl-2-amino-2-deoxy-D-glucuronate. UDP-N-acetyl-alpha-D-glucosamine + 2 NAD+ + H2O <=> UDP-N-acetyl-2-amino-2-deoxy-D-glucuronate + 2 NADH + 2 H+ (R00421, EC 1.1.1.136). Catalysed by UDP-N-acetyl-D-glucosamine dehydrogenase: OU421_07665.
* UDP-2,3-diacetamido-2,3-dideoxy-alpha-D-glucuronate <=> UDP-2,3-diacetamido-2,3-dideoxy-alpha-D-mannuronate (R09600, EC 5.1.3.23). Catalysed by UDP-GlcNAc3NAcA epimerase: wecB (OU421_12420).
* dTDP-4-oxo-6-deoxy-D-glucose => dTDP-4-amino-4,6-dideoxy-D-galactose. dTDP-4-amino-4,6-dideoxy-D-galactose + 2-Oxoglutarate <=> dTDP-4-oxo-6-deoxy-D-glucose + L-Glutamate (R04438, EC 2.6.1.59). Catalysed by dTDP-4-amino-4,6-dideoxygalactose transaminase: rffA (OU421_12480).
* UDP-N-acetyl-D-mannosamine => UDP-N-acetyl-D-mannosaminouronate. UDP-N-acetyl-D-mannosamine + 2 NAD+ + H2O <=> UDP-N-acetyl-D-mannosaminouronate + 2 NADH + 2 H+ (R03317, EC 1.1.1.336). Catalysed by UDP-N-acetyl-D-mannosaminuronic acid dehydrogenase: OU421_00430.
* D-Mannose 1-phosphate <=> GDP-mannose. GTP + D-Mannose 1-phosphate <=> Diphosphate + GDP-mannose (R00885, EC 2.7.7.13). Catalysed by mannose-1-phosphate guanylyltransferase: OU421_09905; mannose-1-phosphate guanylyltransferase / mannose-6-phosphate isomerase: OU421_10430.
* D-Glucose 1-phosphate <=> UDP-glucose. UTP + D-Glucose 1-phosphate <=> Diphosphate + UDP-glucose (R00289, EC 2.7.7.9). Catalysed by UTP--glucose-1-phosphate uridylyltransferase: OU421_12390.
* N-Acetyl-alpha-D-glucosamine 1-phosphate => UDP-N-acetyl-alpha-D-glucosamine. UTP + N-Acetyl-alpha-D-glucosamine 1-phosphate <=> Diphosphate + UDP-N-acetyl-alpha-D-glucosamine (R00416, EC 2.7.7.23). Catalysed by UDP-N-acetylglucosamine diphosphorylase / glucose-1-phosphate thymidylyltransferase / UDP-N-acetylgalactosamine diphosphorylase / glucosamine-1-phosphate N-acetyltransferase / galactosamine-1-phosphate N-acetyltransferase: OU421_07650.

Modules complete in this genome:
* dTDP-L-Rha biosynthesis, Glc-1P => dTDP-L-Rha (M00793)
